Organism: Castor canadensis. Proteins placed by automatic annotation (unreviewed entries).

Sub-pathway: tetrahydrobiopterin from 7,8-dihydroneopterin triphosphate
Step 1 of 3: 6-pyruvoyltetrahydropterin synthase (EC 4.2.3.12). Genes: Pts (A0A250YA76)
  7,8-dihydroneopterin 3'-triphosphate = 6-pyruvoyl-5,6,7,8-tetrahydropterin + triphosphate + H(+) [RHEA:22048]

Pathway: tetrahydrobiopterin biosynthesis (cofactor biosynthesis) in Castor canadensis.
